Organism: Medicago truncatula
Source: MapMan bin assignment (PLAZA 5.0)

Ferrochelatase (4):
Medtr3g104260, Medtr8g095320, Medtr4g019850, Medtr3g097290

Oxygenase (2):
Medtr1g019970 Medtr8g019320

Phytochromobilin synthase (1):
Medtr5g097080

MapMan bin: Coenzyme metabolism > tetrapyrrol biosynthesis > heme biosynthesis and modification
Identifier: 7.12.5
Parent bin: Coenzyme metabolism > tetrapyrrol biosynthesis
Child terms with annotated genes: Coenzyme metabolism > tetrapyrrol biosynthesis > heme biosynthesis and modification > ferrochelatase (4); Coenzyme metabolism > tetrapyrrol biosynthesis > heme biosynthesis and modification > heme oxygenase (2); Coenzyme metabolism > tetrapyrrol biosynthesis > heme biosynthesis and modification > phytochromobilin synthase (1)
